L-tryptophan degradation via kynurenine pathway in Emergomyces africanus

Class: Amino-acid degradation. Proteins placed by automatic annotation (unreviewed entries).

Sub-pathway: L-kynurenine from L-tryptophan
Step 2 of 2: arylformamidase (EC 3.5.1.9). Genes: ACJ72_00373 (A0A1B7P8B5)
  N-formyl-L-kynurenine + H2O = L-kynurenine + formate + H(+) [RHEA:13009]
